A KEGG organism pathway
Organism: Panacibacter ginsenosidivorans (Prokaryotes > Bacteria > Bacteroidota > Panacibacter)
The steps and any description are KEGG's general ones. This genome's genes are matched to them by orthology.

[Reactions]
Malonyl-CoA + Acyl-carrier protein => Malonyl-[acyl-carrier protein]. Malonyl-CoA + Acyl-carrier protein <=> CoA + Malonyl-[acyl-carrier protein] (R01626, EC 2.3.1.39). Catalysed by [acyl-carrier-protein] S-malonyltransferase: fabD (FRZ67_22775).
Apo-[acyl-carrier protein] => Acyl-carrier protein. CoA + Apo-[acyl-carrier protein] <=> Adenosine 3',5'-bisphosphate + Acyl-carrier protein (R01625, EC 2.7.8.7). Catalysed by holo-[acyl-carrier protein] synthase: acpS (FRZ67_21550).

[Other genes on the map]
FRZ67_19870: acyl carrier protein [K02078]
FRZ67_19930: acyl carrier protein [K02078]
FRZ67_19975: acyl carrier protein [K02078]
FRZ67_12545: acyl carrier protein [K02078]
FRZ67_02675: acyl carrier protein [K02078]
FRZ67_13765: acyl-ACP desaturase [K03921; EC 1.14.19.2, 1.14.19.11, 1.14.19.26]

This pathway is Mycolic acid biosynthesis - Panacibacter ginsenosidivorans.
KEGG pathway pgin00074
Class: Metabolism > Lipid metabolism
